Jasmonic acid signaling

Organism: Actinidia chinensis
Source: Plant Reactome R-ACH-6787011

Inferred computationally, by protein orthology, from the curated rice pathway; names of forms and residue numbers follow that pathway's proteins.

Parent pathway: Hormone signaling, transport, and metabolism

Steps (the source gives no order; links and order are inferred where one step's product is used by another):

1. JAZ/MYC binds NINJA
Equation: JAZ/MYC complex + NINJA → JAZ/MYC/NINJA complex
Takes place in: nucleoplasm
Where:
  JAZ/MYC complex = complex of Ghost homologue of JAZ, MYC like
  MYC like = any of Homologues of MYC like (OS01G0235700), Homologues of MYC2, CEY00_Acc15519
  Homologues of MYC like (OS01G0235700) = any of CEY00_Acc08354, CEY00_Acc19768, CEY00_Acc16433, CEY00_Acc15134, CEY00_Acc07567, CEY00_Acc25601
  Homologues of MYC2 = any of CEY00_Acc28151, CEY00_Acc29006, CEY00_Acc29437
  NINJA = any of Homologues of NINJA (Os03g0419100), Homologues of NINJA (Os05g0558800), Homologues of NINJA (Os07g0602900)
  Homologues of NINJA (Os03g0419100) = any of CEY00_Acc06406, CEY00_Acc29310, CEY00_Acc30776, CEY00_Acc05797, CEY00_Acc19368, CEY00_Acc31453, CEY00_Acc18345
  Homologues of NINJA (Os05g0558800) = any of CEY00_Acc23266, CEY00_Acc13068
  Homologues of NINJA (Os07g0602900) = any of CEY00_Acc06406, CEY00_Acc26654, CEY00_Acc18345, CEY00_Acc29310, CEY00_Acc21898, CEY00_Acc05797, CEY00_Acc19368, CEY00_Acc31453, CEY00_Acc30776
  JAZ/MYC/NINJA complex = complex of JAZ/MYC complex, NINJA
Leads to: step 2

2. JAZ/MYC/NINJA binds TPL
Equation: JAZ/MYC/NINJA complex + TPL → JAZ/MYC/NINJA/TPL complex
Takes place in: nucleoplasm
Where:
  TPL = any of Homologues of TPL/TPR1 (Os01g0254100), Homologues of TPL/TPR2
  Homologues of TPL/TPR1 (Os01g0254100) = any of CEY00_Acc07803, CEY00_Acc11099, CEY00_Acc21432, CEY00_Acc06590
  Homologues of TPL/TPR2 = any of CEY00_Acc29049, CEY00_Acc29469
  JAZ/MYC/NINJA/TPL complex = complex of JAZ/MYC/NINJA complex, TPL
Leads to: step 3

3. JAZ/MYC/NINJA/TPL binds HDA19
Equation: JAZ/MYC/NINJA/TPL complex + HDA19 like → JAZ/MYC/NINJA/TPL - HDA19
Takes place in: nucleoplasm
Where:
  HDA19 like = any of CEY00_Acc04434, Homologues of HDA19 (Os08g0344100)
  Homologues of HDA19 (Os08g0344100) = any of CEY00_Acc22022, CEY00_Acc26765
  JAZ/MYC/NINJA/TPL - HDA19 = complex of JAZ/MYC/NINJA/TPL complex, HDA19 like
Leads to: step 4

4. MYC induced transcription of JA induced genes
Equation: MYC like → MYC induced transcription
Takes place in: nucleoplasm
Inhibitors (-): JAZ/MYC/NINJA/TPL - HDA19

5. Jasmonate conjugation
Equation: (-)-jasmonate + ATP + L-Ile → Jasmonyl-isoleucine + AMP + PPi
Takes place in: cytosol
Catalyst: Jasmonyl-isoleucine synthetase, ligase activity, forming carbon-nitrogen bonds (EC 6.3)
Where:
  L-Ile = L-isoleucine zwitterion
  Jasmonyl-isoleucine = (-)-Jasmonoyl-L-isoleucine
  Jasmonyl-isoleucine synthetase = any of Homologues of JAR1 (Os01g0221100), CEY00_Acc25546
  Homologues of JAR1 (Os01g0221100) = any of CEY00_Acc19795, CEY00_Acc09200
Leads to: step 6

6. COI1 binds JA-Ile conjugate
Equation: Homologues of Os01g0853400 [cytosol] + Jasmonyl-isoleucine [cytosol] → COI1 bound to JA-Ile [cytoplasm]
Where:
  Homologues of Os01g0853400 = any of CEY00_Acc01592, CEY00_Acc02848, CEY00_Acc27787, CEY00_Acc03729, CEY00_Acc01591
  COI1 bound to JA-Ile = complex of jasmonoyl-isoleucine, Homologues of Os01g0853400
  jasmonoyl-isoleucine = (-)-Jasmonoyl-L-isoleucine

7. Transcription of OsOPR
Equation: Homologues of OsOPR7 (Os08g0459600) → Transcription of OsOPR
Takes place in: nucleoplasm
Activated by: MYC like
Inhibitors (-): JAZ/MYC complex
Where:
  Homologues of OsOPR7 (Os08g0459600) = any of CEY00_Acc09814, CEY00_Acc00918

8. SLR1 (Os03g0707600) [cytosol] Transcription repression by SLR1 [nucleoplasm]
Equation: Homologues of SLR1 (Os03g0707600) [cytosol] → Transcription repression by SLR1 [nucleoplasm]
Where:
  Homologues of SLR1 (Os03g0707600) = any of CEY00_Acc28404, CEY00_Acc31177

9. ORA59/ERF Like [nucleoplasm] upregulation of ERF [nucleoplasm]
Equation: ORA59/ERF Like → upregulation of ERF
Takes place in: nucleoplasm
Where:
  ORA59/ERF Like = any of Homologues of ORA59/ERF Like (Os03g0860100), Homologues of ORA59/ERF Like (Os03g0150200)
  Homologues of ORA59/ERF Like (Os03g0860100) = any of CEY00_Acc07912, CEY00_Acc05355, CEY00_Acc07913, CEY00_Acc05356
  Homologues of ORA59/ERF Like (Os03g0150200) = any of CEY00_Acc04171, CEY00_Acc33771, CEY00_Acc27485

Participating genes (49): CEY00_Acc00918, CEY00_Acc01591, CEY00_Acc01592, CEY00_Acc02848, CEY00_Acc03729, CEY00_Acc04171, CEY00_Acc04434, CEY00_Acc05355, CEY00_Acc05356, CEY00_Acc05797, CEY00_Acc06406, CEY00_Acc06590, CEY00_Acc07567, CEY00_Acc07803, CEY00_Acc07912, CEY00_Acc07913, CEY00_Acc08354, CEY00_Acc09200, CEY00_Acc09814, CEY00_Acc11099, CEY00_Acc13068, CEY00_Acc15134, CEY00_Acc15519, CEY00_Acc16433, CEY00_Acc18345, CEY00_Acc19368, CEY00_Acc19768, CEY00_Acc19795, CEY00_Acc21432, CEY00_Acc21898, CEY00_Acc22022, CEY00_Acc23266, CEY00_Acc25546, CEY00_Acc25601, CEY00_Acc26654, CEY00_Acc26765, CEY00_Acc27485, CEY00_Acc27787, CEY00_Acc28151, CEY00_Acc28404, CEY00_Acc29006, CEY00_Acc29049, CEY00_Acc29310, CEY00_Acc29437, CEY00_Acc29469, CEY00_Acc30776, CEY00_Acc31177, CEY00_Acc31453, CEY00_Acc33771